Organism: Aphanomyces astaci. Proteins placed by automatic annotation (unreviewed entries).

Other members. Genes: B5M09_004039 (W4G171), B5M09_006358 (A0A397C2J7), B5M09_002777 (A0A3R7XWG6), B5M09_003099 (A0A3R7Y9P3), B5M09_002348 (A0A3R7ZE33), B5M09_007323 (A0A3R8CMY3), B5M09_009203 (A0A425CY86), B5M09_010736 (A0A425D4P0), B5M09_010737 (A0A425D544), B5M09_003563 (A0A425D8N5), B5M09_005202 (A0A425DPH5)

Pathway: glycosylphosphatidylinositol-anchor biosynthesis (glycolipid biosynthesis) in Aphanomyces astaci.
